A KEGG organism pathway
Organism: Halomonas aestuarii (Prokaryotes > Bacteria > other Gammaproteobacteria > Halomonas)
Genes are placed on KEGG's reference pathway by orthology. The organism may not use every step.

[Genes]
* BOX17_12460: type I secretion protein TolC [K12340]
* BOX17_11650: hypothetical protein [K02453]
* BOX17_13935: secretion system protein E [K02454; EC 7.4.2.8]
* BOX17_05320: protein-export membrane protein SecD [K03072]
* BOX17_05325: protein-export membrane protein SecF [K03074]
* BOX17_08925: preprotein translocase subunit SecE [K03073]
* BOX17_08630: preprotein translocase subunit SecG [K03075]
* BOX17_09085: preprotein translocase subunit SecY [K03076]
* BOX17_05315: preprotein translocase subunit YajC [K03210]
* BOX17_07930: membrane protein insertase YidC [K03217]
* BOX17_01675: preprotein translocase subunit SecA [K03070; EC 7.4.2.8]
* BOX17_09785: signal recognition particle-docking protein FtsY [K03110]
* BOX17_08095: protein-export chaperone SecB [K03071]
* BOX17_09665: signal recognition particle protein [K03106; EC 3.6.5.4]
* BOX17_10090: Sec-independent protein translocase TatA [K03116]
* BOX17_10085: twin arginine-targeting protein translocase TatB [K03117]
* BOX17_10080: twin arginine-targeting protein translocase TatC [K03118]

The pathway described above: Bacterial secretion system - Halomonas aestuarii
KEGG pathway hsi03070
Class: Environmental Information Processing > Membrane transport
